Organism: Scheffersomyces stipitis CBS 6054. Proteins placed by automatic annotation (unreviewed entries).

Other members. Genes: PDX3 (PICST_50793, A3M053)

Pathway: pyridoxal 5'-phosphate salvage (cofactor metabolism) in Scheffersomyces stipitis CBS 6054.
